Entner-Doudoroff pathway in Phyllobacterium bourgognense

Class: Carbohydrate metabolism. Proteins placed by automatic annotation (unreviewed entries).

Member: phosphogluconate dehydratase (EC 4.2.1.12). Genes: edd (C7476_101455, A0A368Z949)
  6-phospho-D-gluconate = 2-dehydro-3-deoxy-6-phospho-D-gluconate + H2O [RHEA:17277]
